# Biosynthesis of type II polyketide products - Streptomyces hawaiiensis
KEGG pathway shaw01057
Organism: Streptomyces hawaiiensis (Prokaryotes > Bacteria > Actinomycetota > Streptomyces)
The steps and any description are KEGG's general ones. This genome's genes are matched to them by orthology.
Only part of this genome's gene assignments is listed here.
Class: Metabolism > Metabolism of terpenoids and polyketides

[Dihydrokalafungin biosynthesis, octaketide => dihydrokalafungin (module M00779, partly present)]
1) Octaketide bicyclic intermediate => (S)-Chiral alcohol. Octaketide bicyclic intermediate + NADPH + H+ <=> (S)-Chiral alcohol + NADP+ (R09306, EC 1.1.1.-). Catalysed by ketoreductase RED1: CEB94_21480.
2) (S)-Chiral alcohol <=> (S)-Hemiketal (R09307). Catalysed by ketoreductase RED1: CEB94_21480.
3) (S)-Hemiketal => (S)-DNPA. (S)-Hemiketal <=> (S)-DNPA + H2O (R09308, EC 4.2.1.-). Catalysed by ketoreductase RED1: CEB94_21480.
4) (S)-DNPA <=> 6-Deoxydihydrokalafungin (R06695). Catalysed by enoyl reductase: CEB94_26335.
5) 6-Deoxydihydrokalafungin => Dihydrokalafungin. Reaction R09314 then R05705 then R06696.

[Further reactions]
- 7,9,12-Octaketide intermediate 3 => Octaketide bicyclic intermediate. 7,9,12-Octaketide intermediate 3 <=> Octaketide bicyclic intermediate + H2O (R09305, EC 4.-.-.-). Catalysed by cyclase: CEB94_04165.
- 7,9,12-Decaketide intermediate 3 <=> UWM6 (R09340). Catalysed by cyclase: CEB94_23565.
- UWM6 => 2,3-Dehydro-UWM6. UWM6 <=> 2,3-Dehydro-UWM6 + H2O (R09342). Catalysed by oxygenase: CEB94_23595.
